L-alanine degradation via transaminase pathway in Monoraphidium neglectum

Class: Amino-acid degradation. Proteins placed by automatic annotation (unreviewed entries).

Other members. Genes: MNEG_2963 (A0A0D2K3A7), MNEG_0384 (A0A0D2LMQ0), MNEG_6213 (A0A0D2N7D1)
